5-phospho-alpha-D-ribose 1-diphosphate biosynthesis in Pontixanthobacter aquaemixtae

Class: Metabolic intermediate biosynthesis. Proteins placed by automatic annotation (unreviewed entries).

Sub-pathway: 5-phospho-alpha-D-ribose 1-diphosphate from D-ribose 5-phosphate (route I)
Step 1 of 1: ribose-phosphate diphosphokinase (EC 2.7.6.1). Genes: prs (GRI41_10530, A0A844ZSF0)
  D-ribose 5-phosphate + ATP = 5-phospho-alpha-D-ribose 1-diphosphate + AMP + H(+) [RHEA:15609]
